Regulon: Tp1g11920 targets
Species: Thellungiella parvula
Database: PlantRegMap
Method: promoter motif matches that lie in conserved elements or pass the FunTFBS conservation filter

Targets with a functional binding site (FunTFBS) (8):
Tp2g13440, Tp2g15950, Tp3g09990, Tp4g23280, Tp5g02830, Tp5g07590, Tp7g22720, Tp7g35510

Targets with a motif in a conserved element (29):
Tp1g09460, Tp1g15100, Tp1g20390, Tp1g34200, Tp1g37840, Tp1g41040, Tp2g02890, Tp2g07690, Tp3g01460, Tp3g01810, Tp3g16240, Tp3g29610, Tp4g15560, Tp5g00540, Tp5g15110, Tp5g23150, Tp5g27900, Tp5g28100, Tp5g33890, Tp6g10990, Tp6g15670, Tp6g25230, Tp6g31810, Tp6g36490, Tp7g24100,
Tp7g24230, Tp7g32370, Tp7g32450, Tp7g32460
